Aminobenzoate degradation - Gloeomargarita lithophora
KEGG pathway glt00627
Organism: Gloeomargarita lithophora (Prokaryotes > Bacteria > Cyanobacteriota > Gloeomargarita)
Genes are placed on KEGG's reference pathway by orthology. The organism may not use every step.
Class: Metabolism > Xenobiotics biodegradation and metabolism

## Reactions
* Benzoyl phosphate => Benzoate. Benzoyl phosphate + H2O <=> Benzoate + Orthophosphate (R01421, EC 3.6.1.7). Catalysed by acylphosphatase: acyP (GlitD10_2382).
* Phenol => 4-Hydroxybenzoate. 4-Hydroxybenzoate <=> Phenol + CO2 (R01238, EC 4.1.1.61). Catalysed by flavin prenyltransferase: ubiX (GlitD10_0884).
